A KEGG organism pathway
Organism: Gracilinanus agilis (agile gracile opossum) (Eukaryotes > Animals > Mammals > Didelphimorphia) (part 2 of 2)
The steps and any description are KEGG's general ones. This genome's genes are matched to them by orthology.

Genes:
NFKB2 (123236247): nuclear factor NF-kappa-B p100 subunit [K04469]
RAD51 (123235965): DNA repair protein RAD51 [K04482]
TCF7L1 (123233138): transcription factor 7-like 1 [K04490]
TCF7L2 (123238173): transcription factor 7-like 2 isoform X1 [K04491]
CTBP2 (123234448): C-terminal-binding protein 2 [K04496; EC 1.1.1.428]
CTBP1 (123252990): C-terminal-binding protein 1 isoform X1 [K04496; EC 1.1.1.428]
CREBBP (123231726): CREB-binding protein [K04498; EC 2.3.1.48]
EP300 (123250301): histone acetyltransferase p300 [K04498; EC 2.3.1.48]
SMAD2 (123237729): mothers against decapentaplegic homolog 2 [K04500]
SMAD4 (123237642): mothers against decapentaplegic homolog 4 [K04501]
123253784: mothers against decapentaplegic homolog 4 [K04501]
123254358: mothers against decapentaplegic homolog 4 [K04501]
PPARD (123245386): peroxisome proliferator-activated receptor delta [K04504]
123237869: transforming protein RhoA-like isoform X1 [K04513]
RHOA (123249464): transforming protein RhoA [K04513]
ROCK1 (123239370): rho-associated protein kinase 1 [K04514; EC 2.7.11.39]
123251954: rho-associated protein kinase 1-like [K04514; EC 2.7.11.39]
123252087: rho-associated protein kinase 1-like [K04514; EC 2.7.11.39]
CAMK2G (123232945): calcium/calmodulin-dependent protein kinase type II subunit gamma isoform X1 [K04515; EC 2.7.11.17]
CAMK2B (123233534): calcium/calmodulin-dependent protein kinase type II subunit beta [K04515; EC 2.7.11.17]
CAMK2A (123237530): calcium/calmodulin-dependent protein kinase type II subunit alpha isoform X1 [K04515; EC 2.7.11.17]
123252280: calcium/calmodulin-dependent protein kinase type II subunit delta [K04515; EC 2.7.11.17]
GNB1 (123240150): guanine nucleotide-binding protein G(I)/G(S)/G(T) subunit beta-1 [K04536]
GNB2 (123244840): guanine nucleotide-binding protein G(I)/G(S)/G(T) subunit beta-2 [K04537]
GNB4 (123242834): guanine nucleotide-binding protein subunit beta-4 [K04538]
GNB5 (123237937): guanine nucleotide-binding protein subunit beta-5 [K04539]
GNG3 (123251886): guanine nucleotide-binding protein G(I)/G(S)/G(O) subunit gamma-3 [K04540]
GNG4 (123245546): guanine nucleotide-binding protein G(I)/G(S)/G(O) subunit gamma-4 [K04541]
GNG5 (123244419): guanine nucleotide-binding protein G(I)/G(S)/G(O) subunit gamma-5 [K04542]
GNG7 (123243826): guanine nucleotide-binding protein G(I)/G(S)/G(O) subunit gamma-7 [K04543]
GNG8 (123242968): guanine nucleotide-binding protein G(I)/G(S)/G(O) subunit gamma-8 [K04544]
GNG10 (123231222): guanine nucleotide-binding protein G(I)/G(S)/G(O) subunit gamma-10 [K04545]
GNG11 (123230621): guanine nucleotide-binding protein G(I)/G(S)/G(O) subunit gamma-11 [K04546]
GNG13 (123230928): guanine nucleotide-binding protein G(I)/G(S)/G(O) subunit gamma-13 [K04547]
GNGT1 (123230622): guanine nucleotide-binding protein G(T) subunit gamma-T1 isoform X1 [K04548]
GNGT2 (123245703): guanine nucleotide-binding protein G(I)/G(S)/G(O) subunit gamma-T2 [K04549]
BCL2L1 (123237395): bcl-2-like protein 1 isoform X1 [K04570]
GNAI3 (123244023): guanine nucleotide-binding protein G(i) subunit alpha-3 [K04630]
GNAI2 (123248059): guanine nucleotide-binding protein G(i) subunit alpha-2 [K04630]
GNAI1 (123250482): guanine nucleotide-binding protein G(i) subunit alpha-1 [K04630]
GNAS (123237154): guanine nucleotide-binding protein G(s) subunit alpha isoform X1 [K04632]
123244152: guanine nucleotide-binding protein subunit alpha-11 [K04635]
GNA13 (123247196): guanine nucleotide-binding protein subunit alpha-13 isoform X1 [K04639]
BMP4 (123235751): bone morphogenetic protein 4 [K04662]
TGFBR1 (123231024): TGF-beta receptor type-1 [K04674; EC 2.7.11.30]
SP1 (123250447): transcription factor Sp1 [K04684]
123231247: cyclin-dependent kinase inhibitor 2B [K04685]
123231248: cyclin-dependent kinase inhibitor 2B [K04685]
IFNG (123250180): interferon gamma [K04687]
RPS6KB1 (123245982): ribosomal protein S6 kinase beta-1 isoform X1 [K04688; EC 2.7.11.1]
RPS6KB2 (123252917): ribosomal protein S6 kinase beta-2 [K04688; EC 2.7.11.1]
STAT3 (123246960): signal transducer and activator of transcription 3 isoform X1 [K04692]
PIM1 (123243983): serine/threonine-protein kinase pim-1 [K04702; EC 2.7.11.1]
CBL (123242116): E3 ubiquitin-protein ligase CBL [K04707; EC 2.3.2.27]
XIAP (123253493): E3 ubiquitin-protein ligase XIAP isoform X1 [K04725; EC 2.3.2.27]
BID (123248687): BH3-interacting domain death agonist [K04726]
NFKBIA (123235754): NF-kappa-B inhibitor alpha [K04734]
RELA (123251290): transcription factor p65 isoform X1 [K04735]
IL3RA (123241727): interleukin-3 receptor subunit alpha [K04737]
CSF2RB (123250087): LOW QUALITY PROTEIN: cytokine receptor common subunit beta [K04738]
IL6R (123245733): interleukin-6 receptor subunit alpha [K05055]
IL6ST (123237164): interleukin-6 receptor subunit beta isoform X1 [K05060]
CSF3R (123243269): granulocyte colony-stimulating factor receptor [K05061]
IL12RB1 (123256795): interleukin-12 receptor subunit beta-1 [K05063]
IL12RB2 (123245757): interleukin 12 receptor beta-2 [K05064]
IL23R (123245682): interleukin 23 receptor [K05065]
123241728: granulocyte-macrophage colony-stimulating factor receptor subunit alpha-like [K05066]
IL5RA (123230681): interleukin-5 receptor subunit alpha [K05067]
IL2RA (123250369): LOW QUALITY PROTEIN: interleukin-2 receptor subunit alpha [K05068]
IL2RB (123249336): interleukin-2 receptor subunit beta [K05069]
IL2RG (123254760): cytokine receptor common subunit gamma [K05070]
IL4R (123230876): interleukin-4 receptor subunit alpha [K05071]
IL7R (123231515): interleukin-7 receptor subunit alpha [K05072]
IL15RA (123250063): interleukin-15 receptor subunit alpha [K05074]
IL13RA1 (123253683): interleukin-13 receptor subunit alpha-1 [K05076]
EPOR (123232066): erythropoietin receptor [K05079]
ERBB2 (123245551): receptor tyrosine-protein kinase erbB-2 isoform X1 [K05083; EC 2.7.10.1]
IGF1R (123238083): insulin-like growth factor 1 receptor [K05087; EC 2.7.10.1]
PDGFRB (123233823): platelet-derived growth factor receptor beta [K05089; EC 2.7.10.1]
CSF1R (123233824): macrophage colony-stimulating factor 1 receptor [K05090; EC 2.7.10.1]
KIT (123252398): mast/stem cell growth factor receptor Kit [K05091; EC 2.7.10.1]
FLT3 (123241275): receptor-type tyrosine-protein kinase FLT3 [K05092; EC 2.7.10.1]
FGFR2 (123234272): fibroblast growth factor receptor 2 [K05093; EC 2.7.10.1]
FGFR3 (123252878): fibroblast growth factor receptor 3 [K05094; EC 2.7.10.1]
FGFR4 (123235492): fibroblast growth factor receptor 4 [K05095; EC 2.7.10.1]
FLT4 (123233760): vascular endothelial growth factor receptor 3 [K05097; EC 2.7.10.1]
MET (123250354): hepatocyte growth factor receptor [K05099; EC 2.7.10.1]
RET (123234327): LOW QUALITY PROTEIN: proto-oncogene tyrosine-protein kinase receptor Ret [K05126; EC 2.7.10.1]
IFNAR1 (123242450): interferon alpha/beta receptor 1 [K05130]
IFNAR2 (123242449): interferon alpha/beta receptor 2 [K05131]
IFNGR1 (123247976): interferon gamma receptor 1 [K05132]
IFNGR2 (123242452): interferon gamma receptor 2 [K05133]
IL6 (123255152): interleukin-6 [K05405]
IL12A (123242043): interleukin-12 subunit alpha [K05406]
123231251: interferon alpha-16-like [K05414]
123231252: interferon alpha-16-like [K05414]
123231254: interferon alpha-16-like [K05414]
123250404: interferon alpha-16-like [K05414]
123250411: interferon omega-1-like [K05414]
123250422: interferon omega-1-like [K05414]
IL12B (123235575): interleukin-12 subunit beta [K05425]
IL23A (123250206): interleukin-23 subunit alpha [K05426]
IL5 (123235704): interleukin-5 [K05428]
IL2 (123251137): interleukin-2 [K05429]
IL4 (123233889): interleukin-4 [K05430]
IL7 (123231657): interleukin-7 isoform X1 [K05431]
IL15 (123251407): interleukin-15 [K05433]
IL13 (123233890): interleukin-13 [K05435]
EPO (123246323): erythropoietin [K05437]
VEGFA (123246427): vascular endothelial growth factor A [K05448]
VEGFD (123242540): vascular endothelial growth factor D [K05449]
VEGFC (123251466): vascular endothelial growth factor C [K05449]
FLT3LG (123242892): fms-related tyrosine kinase 3 ligand [K05454]
IGF1 (123250427): insulin-like growth factor I isoform X1 [K05459]
HGF (123249991): hepatocyte growth factor [K05460]
KITLG (123250135): kit ligand [K05461]
LAMC1 (123245918): laminin subunit gamma-1 [K05635]
LAMB1 (123249486): laminin subunit beta-1 [K05636]
LAMA1 (123231762): laminin subunit alpha-1 [K05637]
LAMA2 (123247891): LOW QUALITY PROTEIN: laminin subunit alpha-2 [K05637]
NFE2L2 (123242190): nuclear factor erythroid 2-related factor 2 isoform X1 [K05638]
CDH1 (123236751): cadherin-1 isoform X1 [K05689]
CTNNA2 (123233098): catenin alpha-2 [K05691]
CTNNA3 (123234417): catenin alpha-3 [K05691]
CTNNA1 (123237572): catenin alpha-1 [K05691]
FN1 (123242727): fibronectin [K05717]
ITGB1 (123248584): integrin beta-1 isoform X1 [K05719]
PTK2 (123241697): focal adhesion kinase 1 isoform X1 [K05725; EC 2.7.10.2]
PLCB1 (123233371): 1-phosphatidylinositol 4,5-bisphosphate phosphodiesterase beta-1 [K05858; EC 3.1.4.11]
PLCB2 (123234085): 1-phosphatidylinositol 4,5-bisphosphate phosphodiesterase beta-2 [K05858; EC 3.1.4.11]
PLCB4 (123236899): 1-phosphatidylinositol 4,5-bisphosphate phosphodiesterase beta-4 isoform X1 [K05858; EC 3.1.4.11]
PLCB3 (123252777): 1-phosphatidylinositol 4,5-bisphosphate phosphodiesterase beta-3 [K05858; EC 3.1.4.11]
PLCG2 (123237042): 1-phosphatidylinositol 4,5-bisphosphate phosphodiesterase gamma-2 [K05859; EC 3.1.4.11]
DLL4 (123237909): delta [K06051]
DLL3 (123240894): delta [K06051]
DLL1 (123247026): delta [K06051]
JAG1 (123233373): protein jagged-1 [K06052]
HES4 (123240915): hairy and enhancer of split 1 [K06054]
123255631: hairy and enhancer of split 1 [K06054]
123238879: hairy and enhancer of split 5 [K06055]
HES5 (123243056): hairy and enhancer of split 5 [K06055]
HDAC1 (123240434): histone deacetylase 1 [K06067; EC 3.5.1.98]
HDAC2 (123247757): histone deacetylase 2 [K06067; EC 3.5.1.98]
123256336: LOW QUALITY PROTEIN: histone deacetylase 1-like [K06067; EC 3.5.1.98]
PTCH1 (123231296): patched 1 [K06225]
SMO (123248802): smoothened [K06226]
SUFU (123238144): suppressor of fused homolog [K06229]
GLI3 (123248504): zinc finger protein GLI3 [K06230]
HHIP (123251183): hedgehog interacting protein [K06231]
COL4A4 (123241949): collagen alpha-4(IV) chain [K06237]
COL4A1 (123242629): collagen alpha-1(IV) chain isoform X1 [K06237]
COL4A2 (123242630): collagen alpha-2(IV) chain [K06237]
COL4A3 (123242760): collagen alpha-3(IV) chain [K06237]
LAMA5 (123233580): laminin subunit alpha-5 [K06240]
LAMA3 (123253844): laminin subunit alpha-3 [K06240]
LAMA4 (123247744): laminin subunit alpha-4 isoform X1 [K06241]
123247806: laminin, beta 2 [K06243]
123249807: laminin, beta 2 [K06243]
LAMB3 (123245985): laminin subunit beta-3 [K06244]
LAMB4 (123249320): LOW QUALITY PROTEIN: laminin subunit beta-4 [K06245]
LAMC2 (123245920): LOW QUALITY PROTEIN: laminin subunit gamma-2 [K06246]
LAMC3 (123233624): laminin subunit gamma-3 [K06247]
ITGA2B (123244043): integrin alpha-IIb [K06476]
ITGA2 (123231482): integrin alpha-2 [K06481]
ITGA3 (123243989): integrin alpha-3 [K06482]
ITGA6 (123242209): integrin alpha-6 isoform X1 [K06485]
ITGAV (123242170): integrin alpha-V isoform X1 [K06487]
RB1 (123240551): retinoblastoma-associated protein [K06618]
ABL1 (123237223): tyrosine-protein kinase ABL1 isoform X1 [K06619; EC 2.7.10.2]
E2F3 (123240067): transcription factor E2F3 [K06620]
CDKN1B (123248489): cyclin-dependent kinase inhibitor 1B [K06624]
CDKN1A (123243800): cyclin-dependent kinase inhibitor 1 [K06625]
CCNE1 (123235321): G1/S-specific cyclin-E1 [K06626]
CCNE2 (123240740): G1/S-specific cyclin-E2 [K06626]
123246605: G1/S-specific cyclin-E1 [K06626]
123251985: G1/S-specific cyclin-E1 [K06626]
123233185: cyclin-A [K06627]
123233186: cyclin-A [K06627]
123233190: cyclin-A [K06627]
123233191: cyclin-A [K06627]
123240765: cyclin-A [K06627]
CCNA1 (123241261): cyclin-A1 [K06627]
CCNA2 (123251689): cyclin-A2 [K06627]
MDM2 (123248749): E3 ubiquitin-protein ligase Mdm2 isoform X1 [K06643; EC 2.3.2.27]
123251829: LOW QUALITY PROTEIN: E3 ubiquitin-protein ligase Mdm2-like [K06643; EC 2.3.2.27]
DCC (123252157): deleted in colorectal carcinoma [K06765]
FOXO1 (123241253): forkhead box protein O1 [K07201]
MTOR (123240305): serine/threonine-protein kinase mTOR [K07203; EC 2.7.11.1]
IKBKB (123233417): inhibitor of nuclear factor kappa-B kinase subunit beta [K07209; EC 2.7.11.10]
IKBKG (123253779): NF-kappa-B essential modulator [K07210]
SLC2A1 (123240420): solute carrier family 2, facilitated glucose transporter member 1 [K07299]
ARHGEF12 (123242120): Rho guanine nucleotide exchange factor 12 [K07532]
123254622: guanine nucleotide-binding protein G(I)/G(S)/G(T) subunit beta-3 [K07825]
KRAS (123248684): GTPase KRas isoform X1 [K07827]
123251828: GTPase KRas [K07827]
123232515: GTPase NRas-like [K07828]
NRAS (123247194): GTPase NRas [K07828]
RALA (123230641): Ras-related protein Ral-A [K07834]
RALB (123242297): Ras-related protein Ral-B [K07835]
RAC2 (123250082): ras-related C3 botulinum toxin substrate 2 [K07860]
RAC3 (123247605): ras-related C3 botulinum toxin substrate 3 isoform X1 [K07861]
RASSF5 (123243677): ras association domain-containing protein 5 isoform X1 [K08015]
ADCY1 (123247570): adenylate cyclase type 1 [K08041; EC 4.6.1.1]
ADCY2 (123252650): adenylate cyclase type 2 [K08042; EC 4.6.1.1]
ADCY3 (123235004): adenylate cyclase type 3 isoform X1 [K08043; EC 4.6.1.1]
ADCY4 (123237960): adenylate cyclase type 4 [K08044; EC 4.6.1.1]
ADCY5 (123242354): adenylate cyclase type 5 isoform X1 [K08045; EC 4.6.1.1]
ADCY6 (123250524): adenylate cyclase type 6 [K08046; EC 4.6.1.1]
ADCY7 (123233664): adenylate cyclase type 7 [K08047; EC 4.6.1.1]
ADCY8 (123241596): adenylate cyclase type 8 [K08048; EC 4.6.1.1]
ADCY9 (123231736): adenylate cyclase type 9 isoform X1 [K08049; EC 4.6.1.1]
HIF1A (123237751): hypoxia-inducible factor 1-alpha [K08268]
RUNX1 (123242465): runt-related transcription factor 1 [K08367]
LPAR5 (123249569): lysophosphatidic acid receptor 5 [K08390]
RXRA (123233618): retinoic acid receptor RXR-alpha [K08524]
RXRB (123247996): retinoid X receptor beta [K08525]
RXRG (123244000): retinoid X receptor gamma [K08526]
RARA (123244150): retinoic acid receptor alpha [K08527]
RARB (123249757): retinoic acid receptor beta [K08528]
PPARG (123239366): peroxisome proliferator-activated receptor gamma [K08530]
ESR1 (123243675): estrogen receptor isoform X1 [K08550]
ESR2 (123235797): estrogen receptor beta isoform X1 [K08551]
123231659: baculoviral IAP repeat-containing protein 5 [K08731]
BIRC5 (123245520): baculoviral IAP repeat-containing protein 5 [K08731]
RALGDS (123233620): ral guanine nucleotide dissociation stimulator [K08732]
APPL1 (123231748): DCC-interacting protein 13 alpha [K08733]
MLH1 (123246738): DNA mismatch repair protein MLH1 [K08734]
MSH2 (123234704): DNA mismatch repair protein MSH2 [K08735]
MSH3 (123236559): DNA mismatch repair protein MSH3 [K08736]
MSH6 (123233330): DNA mismatch repair protein MSH6 [K08737]
123239227: cytochrome c [K08738]
123250609: cytochrome c [K08738]
RALBP1 (123239572): RalA-binding protein 1 [K08773]
BRCA2 (123238851): breast cancer 2 susceptibility protein [K08775]
DAPK3 (123232144): death-associated protein kinase 3 [K08803; EC 2.7.11.1]
DAPK2 (123234186): death-associated protein kinase 2 [K08803; EC 2.7.11.1]
123244874: death-associated protein kinase 2-like [K08803; EC 2.7.11.1]
DAPK1 (123250646): death-associated protein kinase 1 [K08803; EC 2.7.11.1]
PIM2 (123255567): serine/threonine-protein kinase pim-2 [K08806; EC 2.7.11.1]
ARAF (123253593): serine/threonine-protein kinase A-Raf isoform X1 [K08845; EC 2.7.11.1]
CEBPA (123235337): CCAAT/enhancer binding protein (C/EBP), alpha [K09055]
123254444: CCAAT/enhancer binding protein (C/EBP), alpha [K09055]
HEY1 (123231653): hairy and enhancer of split related with YRPW motif [K09091]
HEYL (123241069): hairy and enhancer of split related with YRPW motif [K09091]
HEY2 (123245548): hairy and enhancer of split related with YRPW motif [K09091]
EPAS1 (123236845): hypoxia-inducible factor 2 alpha [K09095]
ARNT (123246755): aryl hydrocarbon receptor nuclear translocator [K09097]
NCOA1 (123237098): nuclear receptor coactivator 1 [K09101; EC 2.3.1.48]
CCDC6 (123233043): coiled-coil domain-containing protein 6 [K09288]
NCOA4 (123238261): nuclear receptor coactivator 4 [K09289]
TPM3 (123245679): tropomyosin 3 [K09290]
TPR (123246991): nucleoprotein TPR [K09291]
TFG (123242400): protein TFG [K09292]
PAX8 (123236705): paired box protein 8 [K09293]
NKX3-1 (123234482): homeobox protein Nkx-3.1 [K09348]
SPI1 (123253137): transcription factor PU.1 [K09438]
MITF (123247021): microphthalmia-associated transcription factor [K09455]
HSP90B1 (123248587): endoplasmin [K09487]
EGLN3 (123235924): prolyl hydroxylase EGLN3 [K09592; EC 1.14.11.29]
EGLN2 (123240013): prolyl hydroxylase EGLN2 isoform X1 [K09592; EC 1.14.11.29]
EGLN1 (123245463): egl nine homolog 1 isoform X1 [K09592; EC 1.14.11.29]
AGT (123244984): LOW QUALITY PROTEIN: angiotensinogen [K09821]
TRAF4 (123246797): TNF receptor-associated factor 4 [K09848]
TRAF5 (123247914): LOW QUALITY PROTEIN: TNF receptor-associated factor 5 [K09849]
RASSF1 (123247685): ras association domain-containing protein 1 isoform X1 [K09850]
123252152: interleukin-8-like [K10030]
CXCL12 (123232986): stromal cell-derived factor 1 [K10031]
RUNX1T1 (123254986): LOW QUALITY PROTEIN: protein CBFA2T1 [K10053]
PML (123234352): protein PML [K10054; EC 2.3.2.-]
ZBTB16 (123242083): zinc finger and BTB domain-containing protein 16 [K10055]
JUP (123243693): junction plakoglobin [K10056]
BBC3 (123256076): bcl-2-binding component 3 isoform X1 [K10132]
DDB2 (123253069): DNA damage-binding protein 2 [K10140]
123253673: DNA damage-binding protein 2 [K10140]
CCND2 (123250729): G1/S-specific cyclin-D2 [K10151]
CCND3 (123245608): G1/S-specific cyclin-D3 isoform X1 [K10152]
KEAP1 (123232052): kelch-like ECH-associated protein 1 [K10456]
ZBTB17 (123240337): zinc finger and BTB domain-containing protein 17 [K10500]
PTCH2 (123254409): patched 2 [K11101]
TERT (123252486): telomerase reverse transcriptase [K11126; EC 2.7.7.49]
JAK1 (123245763): tyrosine-protein kinase JAK1 [K11217; EC 2.7.10.2]
STAT1 (123242151): signal transducer and activator of transcription 1-alpha/beta [K11220]
STAT2 (123250724): signal transducer and activator of transcription 2 [K11221]
STAT4 (123239192): signal transducer and activator of transcription 4 [K11222]
123243791: signal transducer and activator of transcription 5A [K11223]
123245349: signal transducer and activator of transcription 5B [K11224]
STAT6 (123248669): signal transducer and activator of transcription 6 [K11225]
NCOA3 (123237123): nuclear receptor coactivator 3 [K11256; EC 2.3.1.48]
PTGS2 (123244793): prostaglandin G/H synthase 2 [K11987; EC 1.14.99.1]
SHH (123249854): sonic hedgehog [K11988]
ARHGEF1 (123255110): Rho guanine nucleotide exchange factor 1 [K12330]
ARHGEF11 (123245266): Rho guanine nucleotide exchange factor 11 [K12331]
RASGRP2 (123253095): RAS guanyl-releasing protein 2 [K12361]
RASGRP3 (123237050): ras guanyl-releasing protein 3 isoform X1 [K12362]
RASGRP4 (123243002): RAS guanyl-releasing protein 4 isoform X1 [K12363]
NOS2 (123247380): nitric oxide synthase, inducible [K13241; EC 1.14.13.39]
TGFB1 (123256028): transforming growth factor beta-1 proprotein [K13375]
TGFB2 (123247856): transforming growth factor beta-2 proprotein [K13376]
TGFB3 (123235863): transforming growth factor beta-3 proprotein [K13377]
BAK1 (123243961): bcl-2 homologous antagonist/killer [K14021]
EML4 (123236833): echinoderm microtubule-associated protein-like 4 [K15420]
ARNT2 (123234222): aryl hydrocarbon receptor nuclear translocator 2 [K15589]
123238988: baculoviral IAP repeat-containing protein 2/3 [K16060]
123240870: baculoviral IAP repeat-containing protein 2/3 [K16060]
BIRC7 (123235109): baculoviral IAP repeat-containing protein 7 [K16061]
BCL2L11 (123236931): bcl-2-like protein 11 [K16341]
EDN1 (123231839): endothelin-1 [K16366]
GLI1 (123249409): zinc finger protein GLI1 [K16797]
GLI2 (123242298): zinc finger protein GLI2 [K16798]
VEGFB (123255628): vascular endothelial growth factor B [K16858]
PGF (123235857): placenta growth factor [K16859]
PDGFB (123250075): platelet-derived growth factor subunit B [K17386]
ROCK2 (123233446): rho-associated protein kinase 2 [K17388; EC 2.7.11.39]
E2F1 (123235468): transcription factor E2F1 [K17454]
FGF1 (123235626): fibroblast growth factor 1 isoform X1 [K18496]
FGF2 (123251436): LOW QUALITY PROTEIN: fibroblast growth factor 2 [K18497]
KIF7 (123234210): kinesin family member 7 [K18806]
PLEKHG5 (123240231): pleckstrin homology domain-containing family G member 5 [K19464]
PRKCB (123231861): protein kinase C beta type isoform X1 [K19662; EC 2.7.11.13]
123254168: protein kinase C gamma type-like [K19663; EC 2.7.11.13]
123255143: protein kinase C gamma type-like [K19663; EC 2.7.11.13]
NOTCH2 (123244202): Notch 2 [K20994]
NOTCH4 (123245175): Notch 4 [K20996]
123234308: bone morphogenetic protein 2-like [K21283]
BMP2 (123234746): bone morphogenetic protein 2 [K21283]
JAG2 (123237664): jagged-2 [K21635]
TXNRD3 (123230719): thioredoxin reductase 3 [K22182; EC 1.8.1.9]
TXNRD2 (123245599): thioredoxin reductase 2, mitochondrial [K22182; EC 1.8.1.9]
TXNRD1 (123250104): thioredoxin reductase 1, cytoplasmic [K22182; EC 1.8.1.9]
FGF23 (123250048): fibroblast growth factor 23 [K22428]
FGF21 (123256030): fibroblast growth factor 21 isoform X1 [K22429]
FGF19 (123251095): fibroblast growth factor 19 [K22603]
SMAD3 (123238038): mothers against decapentaplegic homolog 3 isoform X1 [K23605]
GSTP1 (123255467): glutathione S-transferase P [K23790; EC 2.5.1.18]

The pathway described above: Pathways in cancer - Gracilinanus agilis (agile gracile opossum)
KEGG pathway gas05200
